One subsystem of Gut microbiome atlas model msp_0902, a genome-scale metabolic model of unclassified Oscillospiraceae (metagenomic species pangenome msp_0902): 5 reactions.
The model file names no subsystems; reactions are grouped by the subsystem or pathway that their identifiers have in BiGG, VMH, KEGG or MetaCyc, so a group may be only a fragment of its pathway.

1. L-Asparagine hydro-lyase, EC 4.2.1.65
   L-Asparagine → H2O + L-3-Cyanoalanine  (cytosol)

2. 3-Cyano-L-alanine aminohydrolase, EC 3.5.5.4
   2 H2O + L-3-Cyanoalanine ⇌ NH3 + L-Aspartate  (cytosol)

3. gamma-Amino-gamma-cyanobutanoate aminohydrolase, EC 3.5.5.1
   NH3 + L-Glutamate → 2 H2O + H+ + 4-Amino-4-cyanobutanoic acid  (cytosol)

4. alpha-Aminopropiononitrile aminohydrolase, EC 3.5.5.1
   NH3 + Alanine → 2 H2O + H+ + alpha-Aminopropiononitrile  (cytosol)

5. nitrilase, EC 3.5.5.1
   NH3 + L-Alanine → 2 H2O + H+ + alpha-Aminopropiononitrile  (cytosol)

Subsystem: Cyanoamino acid metabolism